Organism: Nocardioides thalensis. Proteins placed by automatic annotation (unreviewed entries).

Sub-pathway: (S)-malate from fumarate
Step 1 of 1: fumarate hydratase (EC 4.2.1.2). Genes: fumC (HNR19_003429, A0A853C6F4)
  (S)-malate = fumarate + H2O [RHEA:12460]

Sub-pathway: isocitrate from oxaloacetate
Step 1 of 2: citrate synthase (unknown stereospecificity) (EC 2.3.3.16); citrate (Si)-synthase (EC 2.3.3.1). Genes: HNR19_003369 (A0A853C695)
  oxaloacetate + acetyl-CoA + H2O = citrate + CoA + H(+) [RHEA:16845]
Step 2 of 2: aconitate hydratase (EC 4.2.1.3). Genes: HNR19_001784 (A0A853C257)
  citrate = D-threo-isocitrate [RHEA:10336]

Sub-pathway: succinyl-CoA from 2-oxoglutarate (dehydrogenase route)
Step 1 of 1: dihydrolipoyllysine-residue succinyltransferase (EC 2.3.1.61); oxoglutarate dehydrogenase (succinyl-transferring) (EC 1.2.4.2). Genes: HNR19_002798 (A0A853C1L2)
  N(6)-[(R)-dihydrolipoyl]-L-lysyl-[protein] + succinyl-CoA = N(6)-[(R)-S(8)-succinyldihydrolipoyl]-L-lysyl-[protein] + CoA [RHEA:15213]
  N(6)-[(R)-lipoyl]-L-lysyl-[protein] + 2-oxoglutarate + H(+) = N(6)-[(R)-S(8)-succinyldihydrolipoyl]-L-lysyl-[protein] + CO2 [RHEA:12188]

Sub-pathway: succinate from succinyl-CoA (ligase route)
Step 1 of 1: succinate--CoA ligase (ADP-forming) (EC 6.2.1.5); succinate--CoA ligase (GDP-forming) (EC 6.2.1.4). Genes: sucD (HNR19_002469, A0A853C3P1), sucC (HNR19_003287, A0A853C5P8), sucD (HNR19_003286, A0A853C7Y8)
  succinate + ATP + CoA = succinyl-CoA + ADP + phosphate [RHEA:17661]
  GTP + succinate + CoA = succinyl-CoA + GDP + phosphate [RHEA:22120]

Not placed at a step:
Other members. Genes: HNR19_000447 (A0A853BX02)

Pathway: tricarboxylic acid cycle (carbohydrate metabolism) in Nocardioides thalensis.
